L-rhamnose degradation in Klebsiella michiganensis KCTC 1686

Class: Carbohydrate degradation. Proteins placed by automatic annotation (unreviewed entries).

Sub-pathway: glycerone phosphate from L-rhamnose
Step 1 of 3: L-rhamnose isomerase (EC 5.3.1.14). Genes: rhaA (KOX_07205, A0A0H3H182)
  L-rhamnopyranose = L-rhamnulose [RHEA:23160]
Step 2 of 3: rhamnulokinase (EC 2.7.1.5). Genes: rhaB (KOX_07210, A0A0H3H687)
  L-rhamnulose + ATP = L-rhamnulose 1-phosphate + ADP + H(+) [RHEA:20117]
Step 3 of 3: rhamnulose-1-phosphate aldolase (EC 4.1.2.19). Genes: rhaD (KOX_07200, A0A0H3HA23)
  L-rhamnulose 1-phosphate = (S)-lactaldehyde + dihydroxyacetone phosphate [RHEA:19689]
